Organism: Mariniflexile fucanivorans. Proteins placed by automatic annotation (unreviewed entries).

Sub-pathway: CoA from (R)-pantothenate
Step 1 of 5: pantothenate kinase (EC 2.7.1.33). Genes: coaX (EV196_1047, A0A4R1RJK7)
  (R)-pantothenate + ATP = (R)-4'-phosphopantothenate + ADP + H(+) [RHEA:16373]
Step 3 of 5: phosphopantothenoylcysteine decarboxylase (EC 4.1.1.36); phosphopantothenate--cysteine ligase (CTP) (EC 6.3.2.5). Genes: coaBC (EV196_108152, A0A4R1RDN2)
  N-[(R)-4-phosphopantothenoyl]-L-cysteine + H(+) = (R)-4'-phosphopantetheine + CO2 [RHEA:16793]
  (R)-4'-phosphopantothenate + L-cysteine + CTP = N-[(R)-4-phosphopantothenoyl]-L-cysteine + CMP + diphosphate + H(+) [RHEA:19397]
Step 4 of 5: pantetheine-phosphate adenylyltransferase (EC 2.7.7.3). Genes: coaD (EV196_10786, A0A4R1REU2)
  (R)-4'-phosphopantetheine + ATP + H(+) = 3'-dephospho-CoA + diphosphate [RHEA:19801]
Step 5 of 5: dephospho-CoA kinase (EC 2.7.1.24). Genes: coaE (EV196_108158, A0A4R1REH9)
  3'-dephospho-CoA + ATP = ADP + CoA + H(+) [RHEA:18245]

Pathway: coenzyme A biosynthesis (cofactor biosynthesis) in Mariniflexile fucanivorans.
